One subsystem of EMBL GEMs Sedimenticola selenatireducens DSM 17993, a genome-scale metabolic model of Sedimenticola selenatireducens DSM 17993: 98 reactions and 48 genes.
The model file names no subsystems; reactions are grouped by the subsystem or pathway that their identifiers have in BiGG, VMH, KEGG or MetaCyc, so a group may be only a fragment of its pathway.

1. 1,2 diacylglycerol transport via flipping (periplasm to cytoplasm, n-C16:1)
   1,2-Diacyl-sn-glycerol (dihexadec-9-enoyl, n-C16:1) [periplasm] => 1,2-Diacyl-sn-glycerol (dihexadec-9-enoyl, n-C16:1) [cytosol]

2. 2-Acyl-sn-glycero-3-phosphoethanolamine (n-C14:0) transporter via facilitated diffusion (periplasm)
   2-Acyl-sn-glycero-3-phosphoethanolamine (n-C14:0) [periplasm] => 2-Acyl-sn-glycero-3-phosphoethanolamine (n-C14:0) [cytosol]

3. 2-Acyl-sn-glycero-3-phosphoethanolamine (n-C14:1) transporter via facilitated diffusion (periplasm)
   2-Acyl-sn-glycero-3-phosphoethanolamine (n-C14:1) [periplasm] => 2-Acyl-sn-glycero-3-phosphoethanolamine (n-C14:1) [cytosol]

4. D Glycerate 2 phosphate phosphate antiporter periplasm
   Phosphate [cytosol] + D-Glycerate 2-phosphate [periplasm] => D-Glycerate 2-phosphate [cytosol] + Phosphate [periplasm]

5. 3 Phospho D glycerate phosphate antiporter periplasm
   Phosphate [cytosol] + 3-Phospho-D-glycerate [periplasm] => 3-Phospho-D-glycerate [cytosol] + Phosphate [periplasm]

6. 4-hydroxybenzoaldehyde transport in via proton symport  (periplasm)
   H+ [periplasm] + 4-Hydroxybenzaldehyde [periplasm] => H+ [cytosol] + 4-Hydroxybenzaldehyde [cytosol]

7. 4 hydroxyphenylacetate transport in via proton symport periplasm
   H+ [periplasm] + 4-Hydroxyphenylacetate [periplasm] => H+ [cytosol] + 4-Hydroxyphenylacetate [cytosol]
   Genes: WP_029132647.1 or WP_029134964.1

8. 4-hydroxy-L-threonine transport
   H+ [periplasm] + 4-Hydroxy-L-threonine [periplasm] <=> 4-Hydroxy-L-threonine [cytosol] + H+ [cytosol]

9. Cisaconitate transport periplasm
   Cis-Aconitate [periplasm] => Cis-Aconitate [cytosol]

10. D-alanyl-D-alanine (DalaDala) transport via ABC system (periplasm)
   ATP [cytosol] + H2O [cytosol] + D-Alanyl-D-alanine [periplasm] => ADP [cytosol] + D-Alanyl-D-alanine [cytosol] + H+ [cytosol] + Phosphate [cytosol]

11. L-arginine transport via ABC system (periplasm), EC 3.6.3.21
   ATP [cytosol] + H2O [cytosol] + L-Arginine [periplasm] => ADP [cytosol] + L-Arginine [cytosol] + H+ [cytosol] + Phosphate [cytosol]
   Genes: (WP_029132348.1 and WP_029132349.1 and WP_029132350.1 and WP_029132351.1) or (WP_029132770.1 and WP_029132771.1 and WP_029132772.1 and WP_037374833.1)

12. Arginine/agmatine antiport (periplasm)
   Agmatine [cytosol] + L-Arginine [periplasm] <=> L-Arginine [cytosol] + Agmatine [periplasm]

13. L-aspartate transport via ABC system (periplasm), EC 3.6.3.21
   ATP [cytosol] + H2O [cytosol] + L-Aspartate [periplasm] => ADP [cytosol] + L-Aspartate [cytosol] + H+ [cytosol] + Phosphate [cytosol]
   Genes: WP_029132348.1 and WP_029132349.1 and WP_029132350.1 and WP_029132351.1

14. Benzaldehyde transport in via proton symport (periplasm)
   H+ [periplasm] + Benzaldehyde [periplasm] => H+ [cytosol] + Benzaldehyde [cytosol]

15. Calcium transport via ABC system (periplasm), EC 3.6.3.8
   ATP [cytosol] + H2O [cytosol] + Calcium [periplasm] => ADP [cytosol] + Calcium [cytosol] + H+ [cytosol] + Phosphate [cytosol]
   Genes: WP_037375666.1

16. Citrate transport via succinate antiport (periplasm)
   Succinate [cytosol] + Citrate [periplasm] => Citrate [cytosol] + Succinate [periplasm]
   Genes: WP_051302714.1

17. CO2 transporter via diffusion (periplasm)
   CO2 [periplasm] <=> CO2 [cytosol]
   Genes: none (spontaneous)

18. L-carnitine transport via ABC system (periplasm)
   ATP [cytosol] + H2O [cytosol] + L-Carnitine [periplasm] => ADP [cytosol] + L-Carnitine [cytosol] + H+ [cytosol] + Phosphate [cytosol]
   Genes: WP_029132819.1 and WP_029132820.1 and WP_051301926.1

19. L-carnitine outward transport (H+ antiport)
   L-Carnitine [periplasm] + H+ [periplasm] <=> L-Carnitine [cytosol] + H+ [cytosol]

20. D-carnitine transport via ABC system (periplasm)
   ATP [cytosol] + H2O [cytosol] + D-Carnitine [periplasm] => ADP [cytosol] + D-Carnitine [cytosol] + H+ [cytosol] + Phosphate [cytosol]
   Genes: WP_029132819.1 and WP_029132820.1 and WP_051301926.1

21. D-carnitine outward transport (H+ antiport)
   D-Carnitine [periplasm] + H+ [periplasm] <=> D-Carnitine [cytosol] + H+ [cytosol]

22. Crotonobetaine transport via ABC system (periplasm)
   ATP [cytosol] + H2O [cytosol] + Crotonobetaine [periplasm] => ADP [cytosol] + Crotonobetaine [cytosol] + H+ [cytosol] + Phosphate [cytosol]
   Genes: WP_029132819.1 and WP_029132820.1 and WP_051301926.1

23. Cronobetaine outward transport (H+ antiport)
   Crotonobetaine [periplasm] + H+ [periplasm] <=> Crotonobetaine [cytosol] + H+ [cytosol]

24. L-cysteine export via facilitated transport
   L-Cysteine [cytosol] => L-Cysteine [periplasm]
   Genes: WP_029132111.1

25. D-alanine transport in via proton symport (periplasm)
   D-Alanine [periplasm] + H+ [periplasm] => D-Alanine [cytosol] + H+ [cytosol]

26. D-arabinose transport via proton symport (periplasm)
   H+ [periplasm] + D Arabinose [periplasm] => H+ [cytosol] + D Arabinose [cytosol]
   Genes: WP_029131747.1

27. Deoxy D ribose transport via proton symport periplasm
   H+ [periplasm] + Deoxyribose [periplasm] <=> H+ [cytosol] + Deoxyribose [cytosol]

28. Ethanol reversible transport via diffusion (periplasm)
   Ethanol [periplasm] <=> Ethanol [cytosol]
   Genes: none (spontaneous)

29. Fatty-acid--CoA ligase (isobutanoate transport via vectoral Co-A coupling)
   ATP [cytosol] + CoA [cytosol] + H+ [periplasm] + Isobutyrate [periplasm] => AMP [cytosol] + H+ [cytosol] + Diphosphate [cytosol] + Isobutyryl-CoA [cytosol]
   Genes: WP_029132474.1

30. Fatty-acid--CoA ligase (butanoate transport via vectoral Co-A coupling)
   ATP [cytosol] + CoA [cytosol] + Butyrate (n-C4:0) [periplasm] + H+ [periplasm] => AMP [cytosol] + Butanoyl-CoA [cytosol] + H+ [cytosol] + Diphosphate [cytosol]
   Genes: WP_029132474.1

31. Fatty-acid--CoA ligase (isovalerate transport via vectoral Co-A coupling)
   ATP [cytosol] + CoA [cytosol] + H+ [periplasm] + 3-Methylbutanoic acid [periplasm] => AMP [cytosol] + H+ [cytosol] + Diphosphate [cytosol] + Isovaleryl-CoA [cytosol]
   Genes: WP_029132474.1

32. Formaldehyde transport via diffusion (periplasm)
   Formaldehyde [periplasm] <=> Formaldehyde [cytosol]
   Genes: none (spontaneous)

33. Iron (II) transport via ABC system (GTP) (periplasm)
   GTP [cytosol] + H2O [cytosol] + Fe2+ [periplasm] => Fe2+ [cytosol] + GDP [cytosol] + H+ [cytosol] + Phosphate [cytosol]
   Genes: WP_029134272.1

34. Iron (III) transport via ABC system (GTP) (periplasm)
   GTP [cytosol] + H2O [cytosol] + Fe3+ [periplasm] => Fe3+ [cytosol] + GDP [cytosol] + H+ [cytosol] + Phosphate [cytosol]
   Genes: WP_029134272.1

35. Formamide transport
   Formamide [cytosol] <=> Formamide [periplasm]

36. Sn-glycerol-3-phosphoethanolamine transport via ABC system (periplasm)
   ATP [cytosol] + H2O [cytosol] + Sn-Glycero-3-phosphoethanolamine [periplasm] => ADP [cytosol] + Sn-Glycero-3-phosphoethanolamine [cytosol] + H+ [cytosol] + Phosphate [cytosol]

37. Sn-glycerol-3-phosphoglycerol transport via ABC system (periplasm)
   ATP [cytosol] + H2O [cytosol] + Glycerophosphoglycerol [periplasm] => ADP [cytosol] + Glycerophosphoglycerol [cytosol] + H+ [cytosol] + Phosphate [cytosol]

38. D-galacturonate transport via proton symport, reversible (periplasm)
   D-Galacturonate [periplasm] + H+ [periplasm] <=> D-Galacturonate [cytosol] + H+ [cytosol]
   Genes: WP_029134536.1

39. D-glucuronate transport via proton symport, reversible (periplasm)
   D-Glucuronate [periplasm] + H+ [periplasm] <=> D-Glucuronate [cytosol] + H+ [cytosol]
   Genes: WP_029134536.1

40. L-glutamate transport via ABC system (periplasm), EC 3.6.3.21
   ATP [cytosol] + H2O [cytosol] + L-Glutamate [periplasm] => ADP [cytosol] + L-Glutamate [cytosol] + H+ [cytosol] + Phosphate [cytosol]
   Genes: WP_029132348.1 and WP_029132349.1 and WP_029132350.1 and WP_029132351.1

41. Glycerol-3-phosphate : phosphate antiporter (periplasm)
   Phosphate [cytosol] + Glycerol 3-phosphate [periplasm] => Glycerol 3-phosphate [cytosol] + Phosphate [periplasm]

42. Glycerol transport via channel (periplasm)
   Glycerol [cytosol] <=> Glycerol [periplasm]
   Genes: none (spontaneous)

43. Glutathione export via ABC system (cytoplasm to periplasm)
   ATP [cytosol] + Reduced glutathione [cytosol] + H2O [cytosol] => ADP [cytosol] + H+ [cytosol] + Phosphate [cytosol] + Reduced glutathione [periplasm]
   Genes: WP_051302795.1

44. Bicarbonate transport (Na/HCO3 cotransport periplasme)
   Sodium [periplasm] + Bicarbonate [periplasm] => Bicarbonate [cytosol] + Sodium [cytosol]
   Genes: WP_029132062.1

45. H2O transport via diffusion (periplasm)
   H2O [periplasm] <=> H2O [cytosol]
   Genes: none (spontaneous)

46. Hydrogen transport diffusion (periplasm)
   H2 [periplasm] <=> H2 [cytosol]
   Genes: none (spontaneous)

47. L-histidine transport via ABC system (periplasm), EC 3.6.3.21
   ATP [cytosol] + H2O [cytosol] + L-Histidine [periplasm] => ADP [cytosol] + H+ [cytosol] + L-Histidine [cytosol] + Phosphate [cytosol]
   Genes: WP_029132348.1 and WP_029132349.1 and WP_029132350.1 and WP_029132351.1

48. ICITt kt
   H+ [periplasm] + Isocitrate [periplasm] <=> H+ [cytosol] + Isocitrate [cytosol]

49. L-isoleucine transport via ABC system (periplasm)
   ATP [cytosol] + H2O [cytosol] + L-Isoleucine [periplasm] => ADP [cytosol] + H+ [cytosol] + L-Isoleucine [cytosol] + Phosphate [cytosol]
   Genes: (WP_029132348.1 and WP_029132349.1 and WP_029132350.1 and WP_029132351.1) or (WP_029133922.1 and WP_029133947.1 and WP_029133950.1 and WP_029133957.1 and WP_029133958.1) or (WP_029133947.1 and WP_029133949.1 and WP_029133950.1 and WP_029133958.1 and WP_029134108.1) or (WP_029133947.1 and WP_029133950.1 and WP_029133957.1 and WP_029133958.1 and WP_029134108.1) or (WP_029133947.1 and WP_029133950.1 and WP_029133958.1 and WP_029134108.1 and WP_051302069.1) or (WP_029133947.1 and WP_029133955.1 and WP_029133957.1 and WP_029133958.1 and WP_051302350.1) or (WP_029133949.1 and WP_029133953.1 and WP_029133955.1 and WP_029133958.1 and WP_051302350.1) or (WP_029133950.1 and WP_029133951.1 and WP_029133996.1 and WP_029134157.1 and WP_029134158.1)

50. KDO(2)-lipid IV A transport via ABC system (periplasm)
   ATP [cytosol] + H2O [cytosol] + KDO(2)-lipid IV(A) [cytosol] => ADP [cytosol] + H+ [cytosol] + Phosphate [cytosol] + KDO(2)-lipid IV(A) [periplasm]
   Genes: WP_029131924.1 or WP_029134546.1

51. L-leucine transport via ABC system (periplasm)
   ATP [cytosol] + H2O [cytosol] + L-Leucine [periplasm] => ADP [cytosol] + H+ [cytosol] + L-Leucine [cytosol] + Phosphate [cytosol]
   Genes: (WP_029132348.1 and WP_029132349.1 and WP_029132350.1 and WP_029132351.1) or (WP_029133955.1 and WP_029133957.1 and WP_029133958.1 and WP_051302350.1) or (WP_029133922.1 and WP_029133947.1 and WP_029133950.1 and WP_029133957.1 and WP_029133958.1) or (WP_029133947.1 and WP_029133949.1 and WP_029133950.1 and WP_029133958.1 and WP_029134108.1) or (WP_029133947.1 and WP_029133950.1 and WP_029133957.1 and WP_029133958.1 and WP_029134108.1) or (WP_029133947.1 and WP_029133950.1 and WP_029133958.1 and WP_029134108.1 and WP_051302069.1) or (WP_029133947.1 and WP_029133955.1 and WP_029133957.1 and WP_029133958.1 and WP_051302350.1) or (WP_029133949.1 and WP_029133953.1 and WP_029133955.1 and WP_029133958.1 and WP_051302350.1) or (WP_029133950.1 and WP_029133951.1 and WP_029133996.1 and WP_029134157.1 and WP_029134158.1)

52. Methanol reversible transport via diffusion (periplasm)
   Methanol [periplasm] <=> Methanol [cytosol]
   Genes: none (spontaneous)

53. L-methionine transport via ABC system (periplasm)
   ATP [cytosol] + H2O [cytosol] + L-Methionine [periplasm] => ADP [cytosol] + H+ [cytosol] + L-Methionine [cytosol] + Phosphate [cytosol]
   Genes: WP_029132348.1 and WP_029132349.1 and WP_029132350.1 and WP_029132351.1

54. Nitrate transport in via proton symport (periplasm)
   H+ [periplasm] + Nitrate [periplasm] => H+ [cytosol] + Nitrate [cytosol]
   Genes: WP_084609827.1

55. Oxaloacetate transport via proton symport 2 H  periplasm
   2 H+ [periplasm] + Oxaloacetate [periplasm] => 2 H+ [cytosol] + Oxaloacetate [cytosol]

56. Ornithine transport via ABC system (periplasm), EC 3.6.3.21
   ATP [cytosol] + H2O [cytosol] + Ornithine [periplasm] => ADP [cytosol] + H+ [cytosol] + Ornithine [cytosol] + Phosphate [cytosol]
   Genes: WP_029132770.1 and WP_029132771.1 and WP_029132772.1 and WP_037374833.1

57. Phosphatidate transport via ABC system (n-C12:0, periplasm)
   ATP [cytosol] + H2O [cytosol] + 1,2-didodecanoyl-sn-glycerol 3-phosphate [cytosol] => ADP [cytosol] + H+ [cytosol] + Phosphate [cytosol] + 1,2-didodecanoyl-sn-glycerol 3-phosphate [periplasm]
   Genes: WP_029131924.1 or WP_029134546.1

58. Phosphatidate transport via ABC system (n-C14:0, periplasm)
   ATP [cytosol] + H2O [cytosol] + 1,2-ditetradecanoyl-sn-glycerol 3-phosphate [cytosol] => ADP [cytosol] + H+ [cytosol] + Phosphate [cytosol] + 1,2-ditetradecanoyl-sn-glycerol 3-phosphate [periplasm]
   Genes: WP_029131924.1 or WP_029134546.1

59. Phosphatidate transport via ABC system (n-C14:1, periplasm)
   ATP [cytosol] + H2O [cytosol] + 1,2-ditetradec-7-enoyl-sn-glycerol 3-phosphate [cytosol] => ADP [cytosol] + H+ [cytosol] + Phosphate [cytosol] + 1,2-ditetradec-7-enoyl-sn-glycerol 3-phosphate [periplasm]
   Genes: WP_029131924.1 or WP_029134546.1

60. Phosphatidate transport via ABC system (n-C16:0, periplasm)
   ATP [cytosol] + H2O [cytosol] + 1,2-dihexadecanoyl-sn-glycerol 3-phosphate [cytosol] => ADP [cytosol] + H+ [cytosol] + Phosphate [cytosol] + 1,2-dihexadecanoyl-sn-glycerol 3-phosphate [periplasm]
   Genes: WP_029131924.1 or WP_029134546.1

61. Phosphatidate transport via ABC system (n-C16:1, periplasm)
   ATP [cytosol] + H2O [cytosol] + 1,2-dihexadec-9-enoyl-sn-glycerol 3-phosphate [cytosol] => ADP [cytosol] + H+ [cytosol] + Phosphate [cytosol] + 1,2-dihexadec-9-enoyl-sn-glycerol 3-phosphate [periplasm]
   Genes: WP_029131924.1 or WP_029134546.1

62. Phosphatidate transport via ABC system (n-C18:0, periplasm)
   ATP [cytosol] + H2O [cytosol] + 1,2-dioctadecanoyl-sn-glycerol 3-phosphate [cytosol] => ADP [cytosol] + H+ [cytosol] + Phosphate [cytosol] + 1,2-dioctadecanoyl-sn-glycerol 3-phosphate [periplasm]
   Genes: WP_029131924.1 or WP_029134546.1

63. Phosphatidate transport via ABC system (n-C18:1, periplasm)
   ATP [cytosol] + H2O [cytosol] + 1,2-dioctadec-11-enoyl-sn-glycerol 3-phosphate [cytosol] => ADP [cytosol] + H+ [cytosol] + Phosphate [cytosol] + 1,2-dioctadec-11-enoyl-sn-glycerol 3-phosphate [periplasm]
   Genes: WP_029131924.1 or WP_029134546.1

64. Phenylacetic acid transport via sodium symport MSF
   Sodium [periplasm] + Phenylacetic acid [periplasm] <=> Sodium [cytosol] + Phenylacetic acid [cytosol]
   Genes: WP_029133498.1

65. Phosphatidylethanolamine transport via ABC system (n-C12:0, periplasm)
   ATP [cytosol] + H2O [cytosol] + Phosphatidylethanolamine (didodecanoyl, n-C12:0) [cytosol] => ADP [cytosol] + H+ [cytosol] + Phosphate [cytosol] + Phosphatidylethanolamine (didodecanoyl, n-C12:0) [periplasm]
   Genes: WP_029131924.1 or WP_029134546.1

66. Phosphatidylethanolamine transport via ABC system (n-C14:0, periplasm)
   ATP [cytosol] + H2O [cytosol] + Phosphatidylethanolamine (ditetradecanoyl, n-C14:0) [cytosol] => ADP [cytosol] + H+ [cytosol] + Phosphate [cytosol] + Phosphatidylethanolamine (ditetradecanoyl, n-C14:0) [periplasm]
   Genes: WP_029131924.1 or WP_029134546.1

67. Phosphatidylethanolamine transport via ABC system (n-C14:1, periplasm)
   ATP [cytosol] + H2O [cytosol] + Phosphatidylethanolamine (ditetradec-7-enoyl, n-C14:1) [cytosol] => ADP [cytosol] + H+ [cytosol] + Phosphate [cytosol] + Phosphatidylethanolamine (ditetradec-7-enoyl, n-C14:1) [periplasm]
   Genes: WP_029131924.1 or WP_029134546.1

68. Phosphatidylethanolamine transport via ABC system (n-C16:0, periplasm)
   ATP [cytosol] + H2O [cytosol] + Phosphatidylethanolamine (dihexadecanoyl, n-C16:0) [cytosol] => ADP [cytosol] + H+ [cytosol] + Phosphate [cytosol] + Phosphatidylethanolamine (dihexadecanoyl, n-C16:0) [periplasm]
   Genes: WP_029131924.1 or WP_029134546.1

69. Phosphatidylethanolamine transport via ABC system (n-C16:1, periplasm)
   ATP [cytosol] + H2O [cytosol] + Phosphatidylethanolamine (dihexadec-9enoyl, n-C16:1) [cytosol] => ADP [cytosol] + H+ [cytosol] + Phosphate [cytosol] + Phosphatidylethanolamine (dihexadec-9enoyl, n-C16:1) [periplasm]
   Genes: WP_029131924.1 or WP_029134546.1

70. Phosphatidylethanolamine transport via ABC system (n-C18:0, periplasm)
   ATP [cytosol] + H2O [cytosol] + Phosphatidylethanolamine (dioctadecanoyl, n-C18:0) [cytosol] => ADP [cytosol] + H+ [cytosol] + Phosphate [cytosol] + Phosphatidylethanolamine (dioctadecanoyl, n-C18:0) [periplasm]
   Genes: WP_029131924.1 or WP_029134546.1

71. Phosphatidylethanolamine transport via ABC system (n-C18:1, periplasm)
   ATP [cytosol] + H2O [cytosol] + Phosphatidylethanolamine (dioctadec-11-enoyl, n-C18:1) [cytosol] => ADP [cytosol] + H+ [cytosol] + Phosphate [cytosol] + Phosphatidylethanolamine (dioctadec-11-enoyl, n-C18:1) [periplasm]
   Genes: WP_029131924.1 or WP_029134546.1

72. Phosphatidylglycerol transport via ABC system (n-C12:0, periplasm)
   ATP [cytosol] + H2O [cytosol] + Phosphatidylglycerol (didodecanoyl, n-C12:0) [cytosol] => ADP [cytosol] + H+ [cytosol] + Phosphate [cytosol] + Phosphatidylglycerol (didodecanoyl, n-C12:0) [periplasm]
   Genes: WP_029131924.1 or WP_029134546.1

73. Phosphatidylglycerol transport via ABC system (n-C14:0, periplasm)
   ATP [cytosol] + H2O [cytosol] + Phosphatidylglycerol (ditetradecanoyl, n-C14:0) [cytosol] => ADP [cytosol] + H+ [cytosol] + Phosphate [cytosol] + Phosphatidylglycerol (ditetradecanoyl, n-C14:0) [periplasm]
   Genes: WP_029131924.1 or WP_029134546.1

74. Phosphatidylglycerol transport via ABC system (n-C14:1, periplasm)
   ATP [cytosol] + H2O [cytosol] + Phosphatidylglycerol (ditetradec-7-enoyl, n-C14:1) [cytosol] => ADP [cytosol] + H+ [cytosol] + Phosphate [cytosol] + Phosphatidylglycerol (ditetradec-7-enoyl, n-C14:1) [periplasm]
   Genes: WP_029131924.1 or WP_029134546.1

75. Phosphatidylglycerol transport via ABC system (n-C16:0, periplasm)
   ATP [cytosol] + H2O [cytosol] + Phosphatidylglycerol (dihexadecanoyl, n-C16:0) [cytosol] => ADP [cytosol] + H+ [cytosol] + Phosphate [cytosol] + Phosphatidylglycerol (dihexadecanoyl, n-C16:0) [periplasm]
   Genes: WP_029131924.1 or WP_029134546.1

76. Phosphatidylglycerol transport via ABC system (n-C16:1, periplasm)
   ATP [cytosol] + H2O [cytosol] + Phosphatidylglycerol (dihexadec-9-enoyl, n-C16:1) [cytosol] => ADP [cytosol] + H+ [cytosol] + Phosphate [cytosol] + Phosphatidylglycerol (dihexadec-9-enoyl, n-C16:1) [periplasm]
   Genes: WP_029131924.1 or WP_029134546.1

77. Phosphatidylglycerol transport via ABC system (n-C18:0, periplasm)
   ATP [cytosol] + H2O [cytosol] + Phosphatidylglycerol (dioctadecanoyl, n-C18:0) [cytosol] => ADP [cytosol] + H+ [cytosol] + Phosphate [cytosol] + Phosphatidylglycerol (dioctadecanoyl, n-C18:0) [periplasm]
   Genes: WP_029131924.1 or WP_029134546.1

78. Phosphatidylglycerol transport via ABC system (n-C18:1, periplasm)
   ATP [cytosol] + H2O [cytosol] + Phosphatidylglycerol (dioctadec-11-enoyl, n-C18:1) [cytosol] => ADP [cytosol] + H+ [cytosol] + Phosphate [cytosol] + Phosphatidylglycerol (dioctadec-11-enoyl, n-C18:1) [periplasm]
   Genes: WP_029131924.1 or WP_029134546.1

79. Phosphatidylglycerophosphate transport via ABC system (n-C12:0, periplasm)
   ATP [cytosol] + H2O [cytosol] + Phosphatidylglycerophosphate (didodecanoyl, n-C12:0) [cytosol] => ADP [cytosol] + H+ [cytosol] + Phosphate [cytosol] + Phosphatidylglycerophosphate (didodecanoyl, n-C12:0) [periplasm]
   Genes: WP_029131924.1 or WP_029134546.1

80. Phosphatidylglycerophosphate transport via ABC system (n-C14:0, periplasm)
   ATP [cytosol] + H2O [cytosol] + Phosphatidylglycerophosphate (ditetradecanoyl, n-C14:0) [cytosol] => ADP [cytosol] + H+ [cytosol] + Phosphate [cytosol] + Phosphatidylglycerophosphate (ditetradecanoyl, n-C14:0) [periplasm]
   Genes: WP_029131924.1 or WP_029134546.1

81. Phosphatidylglycerophosphate transport via ABC system (n-C14:1, periplasm)
   ATP [cytosol] + H2O [cytosol] + Phosphatidylglycerophosphate (ditetradec-7-enoyl, n-C14:1) [cytosol] => ADP [cytosol] + H+ [cytosol] + Phosphate [cytosol] + Phosphatidylglycerophosphate (ditetradec-7-enoyl, n-C14:1) [periplasm]
   Genes: WP_029131924.1 or WP_029134546.1

82. Phosphatidylglycerophosphate transport via ABC system (n-C16:0, periplasm)
   ATP [cytosol] + H2O [cytosol] + Phosphatidylglycerophosphate (dihexadecanoyl, n-C16:0) [cytosol] => ADP [cytosol] + H+ [cytosol] + Phosphate [cytosol] + Phosphatidylglycerophosphate (dihexadecanoyl, n-C16:0) [periplasm]
   Genes: WP_029131924.1 or WP_029134546.1

83. Phosphatidylglycerophosphate transport via ABC system (n-C16:1, periplasm)
   ATP [cytosol] + H2O [cytosol] + Phosphatidylglycerophosphate (dihexadec-9-enoyl, n-C16:1) [cytosol] => ADP [cytosol] + H+ [cytosol] + Phosphate [cytosol] + Phosphatidylglycerophosphate (dihexadec-9-enoyl, n-C16:1) [periplasm]
   Genes: WP_029131924.1 or WP_029134546.1

84. Phosphatidylglycerophosphate transport via ABC system (n-C18:0, periplasm)
   ATP [cytosol] + H2O [cytosol] + Phosphatidylglycerophosphate (dioctadecanoyl, n-C18:0) [cytosol] => ADP [cytosol] + H+ [cytosol] + Phosphate [cytosol] + Phosphatidylglycerophosphate (dioctadecanoyl, n-C18:0) [periplasm]
   Genes: WP_029131924.1 or WP_029134546.1

85. Phosphatidylglycerophosphate transport via ABC system (n-C18:1, periplasm)
   ATP [cytosol] + H2O [cytosol] + Phosphatidylglycerophosphate (dioctadec-11-enoyl, n-C18:1) [cytosol] => ADP [cytosol] + H+ [cytosol] + Phosphate [cytosol] + Phosphatidylglycerophosphate (dioctadec-11-enoyl, n-C18:1) [periplasm]
   Genes: WP_029131924.1 or WP_029134546.1

86. Inorganic diphosphatase (one proton translocation) (periplasm), EC 3.6.1.1
   H2O [cytosol] + Diphosphate [cytosol] => 2 Phosphate [cytosol] + H+ [periplasm]
   Genes: WP_029132197.1

87. Na+/Propionate symporter (periplasm)
   Sodium [periplasm] + Propionate (n-C3:0) [periplasm] => Sodium [cytosol] + Propionate (n-C3:0) [cytosol]

88. 3-phenylpropionate transport via proton symport, reversible (periplasm)
   H+ [periplasm] + Phenylpropanoate [periplasm] <=> H+ [cytosol] + Phenylpropanoate [cytosol]
   Genes: WP_029135022.1

89. L-proline transport via ABC system (periplasm)
   ATP [cytosol] + H2O [cytosol] + L-Proline [periplasm] => ADP [cytosol] + H+ [cytosol] + Phosphate [cytosol] + L-Proline [cytosol]
   Genes: (WP_029132819.1 and WP_029132820.1 and WP_051301926.1) or (WP_029132348.1 and WP_029132349.1 and WP_029132350.1 and WP_029132351.1)

90. L-Prolinylglycine (Pro-Gly) transport via ABC system (periplasm)
   ATP [cytosol] + H2O [cytosol] + L-Prolinylglycine [periplasm] => ADP [cytosol] + H+ [cytosol] + Phosphate [cytosol] + L-Prolinylglycine [cytosol]

91. D Tartrate facilitated transport periplasm
   D-tartrate [periplasm] <=> D-tartrate [cytosol]

92. L-threonine transport via ABC system (periplasm)
   ATP [cytosol] + H2O [cytosol] + L-Threonine [periplasm] => ADP [cytosol] + H+ [cytosol] + Phosphate [cytosol] + L-Threonine [cytosol]
   Genes: (WP_029133922.1 and WP_029133947.1 and WP_029133950.1 and WP_029133957.1 and WP_029133958.1) or (WP_029133947.1 and WP_029133949.1 and WP_029133950.1 and WP_029133958.1 and WP_029134108.1) or (WP_029133947.1 and WP_029133950.1 and WP_029133957.1 and WP_029133958.1 and WP_029134108.1) or (WP_029133947.1 and WP_029133950.1 and WP_029133958.1 and WP_029134108.1 and WP_051302069.1) or (WP_029133947.1 and WP_029133955.1 and WP_029133957.1 and WP_029133958.1 and WP_051302350.1)

93. L-tyrosine reversible transport via proton symport (periplasm)
   H+ [periplasm] + L-Tyrosine [periplasm] <=> H+ [cytosol] + L-Tyrosine [cytosol]
   Genes: WP_051301794.1

94. L-valine transport via ABC system (periplasm)
   ATP [cytosol] + H2O [cytosol] + L-Valine [periplasm] => ADP [cytosol] + H+ [cytosol] + Phosphate [cytosol] + L-Valine [cytosol]
   Genes: (WP_029132348.1 and WP_029132349.1 and WP_029132350.1 and WP_029132351.1) or (WP_029133922.1 and WP_029133947.1 and WP_029133950.1 and WP_029133957.1 and WP_029133958.1) or (WP_029133947.1 and WP_029133949.1 and WP_029133950.1 and WP_029133958.1 and WP_029134108.1) or (WP_029133947.1 and WP_029133950.1 and WP_029133957.1 and WP_029133958.1 and WP_029134108.1) or (WP_029133947.1 and WP_029133950.1 and WP_029133958.1 and WP_029134108.1 and WP_051302069.1) or (WP_029133947.1 and WP_029133955.1 and WP_029133957.1 and WP_029133958.1 and WP_051302350.1) or (WP_029133949.1 and WP_029133953.1 and WP_029133955.1 and WP_029133958.1 and WP_051302350.1) or (WP_029133950.1 and WP_029133951.1 and WP_029133996.1 and WP_029134157.1 and WP_029134158.1)

95. Indole transport via proton symport, irreversible (periplasm)
   H+ [cytosol] + Indole [cytosol] => H+ [periplasm] + Indole [periplasm]
   Genes: WP_051302313.1 or (WP_051302311.1 and WP_051302313.1) or (WP_029135020.1 and WP_051302311.1 and WP_051302313.1)

96. Indole transport via proton symport, reversible (periplasm)
   H+ [periplasm] + Indole [periplasm] <=> H+ [cytosol] + Indole [cytosol]

97. L-lysine transport via ABC system (periplasm), EC 3.6.3.21
   ATP [cytosol] + H2O [cytosol] + L-Lysine [periplasm] => ADP [cytosol] + H+ [cytosol] + L-Lysine [cytosol] + Phosphate [cytosol]
   Genes: WP_029132770.1 and WP_029132771.1 and WP_029132772.1 and WP_037374833.1

98. L-lysine transport out via proton antiport (cytoplasm to periplasm)
   L-Lysine [cytosol] + H+ [periplasm] => H+ [cytosol] + L-Lysine [periplasm]
   Genes: WP_029134470.1

Subsystem: Transport, Inner Membrane